Glycolysis in Pseudokineococcus marinus

Class: Carbohydrate degradation. Proteins placed by automatic annotation (unreviewed entries).

Sub-pathway: D-glyceraldehyde 3-phosphate and glycerone phosphate from D-glucose
Step 2 of 4: glucose-6-phosphate isomerase (EC 5.3.1.9). Genes: pgi (HLB09_10000, A0A849BQZ2)
  alpha-D-glucose 6-phosphate = beta-D-fructose 6-phosphate [RHEA:11816]
Step 3 of 4: 6-phosphofructokinase (EC 2.7.1.11). Genes: pfkA (HLB09_14680, A0A849BM82)
  beta-D-fructose 6-phosphate + ATP = beta-D-fructose 1,6-bisphosphate + ADP + H(+) [RHEA:16109]
Step 4 of 4: fructose-bisphosphate aldolase (EC 4.1.2.13). Genes: fbaA (HLB09_08075, A0A849BPX0)
  beta-D-fructose 1,6-bisphosphate = D-glyceraldehyde 3-phosphate + dihydroxyacetone phosphate [RHEA:14729]

Sub-pathway: D-glyceraldehyde 3-phosphate from glycerone phosphate
Step 1 of 1: triose-phosphate isomerase (EC 5.3.1.1). Genes: tpiA (HLB09_08155, A0A849BP12), HLB09_05900 (A0A849BQ15)
  D-glyceraldehyde 3-phosphate = dihydroxyacetone phosphate [RHEA:18585]

Sub-pathway: pyruvate from D-glyceraldehyde 3-phosphate
Step 2 of 5: phosphoglycerate kinase (EC 2.7.2.3). Genes: pgk (HLB09_08150, A0A849BQG2)
  (2R)-3-phosphoglycerate + ATP = (2R)-3-phospho-glyceroyl phosphate + ADP [RHEA:14801]
Step 3 of 5: phosphoglycerate mutase (2,3-diphosphoglycerate-dependent) (EC 5.4.2.11); phosphoglycerate mutase (2,3-diphosphoglycerate-independent) (EC 5.4.2.12). Genes: gpmA (HLB09_11405, A0A849BTA8)
  (2R)-2-phosphoglycerate = (2R)-3-phosphoglycerate [RHEA:15901]
Step 4 of 5: phosphopyruvate hydratase (EC 4.2.1.11). Genes: eno (HLB09_16125, A0A849BYU2)
  (2R)-2-phosphoglycerate = phosphoenolpyruvate + H2O [RHEA:10164]
Step 5 of 5: pyruvate kinase (EC 2.7.1.40). Genes: pyk (HLB09_03680, A0A849BMB6)
  pyruvate + ATP = phosphoenolpyruvate + ADP + H(+) [RHEA:18157]
